One subsystem of EMBL GEMs Desulfonatronovibrio hydrogenovorans DSM 9292, a genome-scale metabolic model of Desulfonatronovibrio hydrogenovorans DSM 9292: 6 reactions and 3 genes.
The model file names no subsystems; reactions are grouped by the subsystem or pathway that their identifiers have in BiGG, VMH, KEGG or MetaCyc, so a group may be only a fragment of its pathway.

1. Lysine oxygenase, EC 1.13.12.2
   L-Lysine + O2 → CO2 + H+ + H2O + 5-Aminopentanamide  (cytosol)

2. APENTAMAH, EC 3.5.1.30
   H2O + 5-Aminopentanamide → 5-Aminopentanoate + Ammonia  (cytosol)
   Genes: WP_028574412.1

3. 5-aminopentanoate:2-oxoglutarate aminotransferase, EC 2.6.1.48
   2-Oxoglutarate + 5-Aminopentanoate ⇌ L-Glutamate + 5-Oxopentanoate  (cytosol)

4. Glutarate-semialdehyde:NAD+ oxidoreductase, EC 1.2.1.20
   H2O + Nicotinamide adenine dinucleotide + 5-Oxopentanoate → 2 H+ + Nicotinamide adenine dinucleotide - reduced + Glutarate  (cytosol)
   Genes: WP_035244693.1

5. Glutaryl-CoA synthetase, EC 6.2.1.6
   ATP + Coenzyme A + Glutarate → ADP + Phosphate + Glutaryl-CoA  (cytosol)
   Genes: WP_028574785.1

6. Glutaryl-CoA dehydrogenase (citosol), EC 1.3.99.7
   Flavin adenine dinucleotide oxidized + H+ + Glutaryl-CoA → Crotonoyl-CoA + CO2 + Flavin adenine dinucleotide reduced  (cytosol)

Genes: WP_028574412.1, WP_028574785.1, WP_035244693.1

Subsystem: Lysine metabolism